Organism: Vitis vinifera. PlantSEED functional roles with their genes and reactions; genes were assigned by protein similarity to curated Arabidopsis enzymes.

Callose synthase (EC 2.4.1.34)
  genes: GSVIVT01007560001, GSVIVT01000622001, GSVIVT01001361001, GSVIVT01025362001, GSVIVT01005204001, GSVIVT01020854001, GSVIVT01025370001, GSVIVT01025372001, GSVIVT01020548001
  UDP => UDP-GLUCOSE

PlantSEED subsystem: Callose biosynthesis.
Class: Cell wall
MetaCyc pathways covered: 1,3-β-D-glucan biosynthesis